Organism: Brassica napus
Source: MapMan bin assignment (PLAZA 5.0)

Genes assigned to this bin (4):
A10p19410 C09p55630 C03p11680 A03p10160

MapMan bin: Protein biosynthesis > ribosome biogenesis > rRNA biosynthesis > rRNA processing factor (RRP1)
Identifier: 17.1.1.5
Parent bin: Protein biosynthesis > ribosome biogenesis > rRNA biosynthesis
